Glycine, serine and threonine metabolism in unclassified Ruminococcaceae (metagenomic species pangenome msp_0641)
Subsystem of Gut microbiome atlas model msp_0641, a genome-scale metabolic model of unclassified Ruminococcaceae (metagenomic species pangenome msp_0641). It holds 19 reactions.
The model file names no subsystems; reactions are grouped by the subsystem or pathway that their identifiers have in BiGG, VMH, KEGG or MetaCyc, so a group may be only a fragment of its pathway.

1. ATP:L-aspartate 4-phosphotransferase, EC 2.7.2.4
   ATP + L-Aspartate + H+ <=> ADP + 4-Phospho-L-aspartate  (cytosol)

2. L-Aspartate-4-semialdehyde:NADP+ oxidoreductase (phosphorylating), EC 1.2.1.11
   NADP + Phosphate + L-Aspartate4-semialdehyde <=> NADPH + 4-Phospho-L-aspartate  (cytosol)

3. Sarcosine:oxygen oxidoreductase (demethylating), EC 1.5.3.1
   H2O + O2 + Sarcosine => H2O2 + Glycine + Formaldehyde  (cytosol)

4. Glycine:2-oxoglutarate aminotransferase, EC 2.6.1.4
   2-Oxoglutarate + Glycine <=> L-Glutamate + Glyoxalate  (cytosol)

5. 3-Phosphoserine:2-oxoglutarate aminotransferase, EC 2.6.1.52
   2-Oxoglutarate + phosphoserine <=> L-Glutamate + 3-Phosphonooxypyruvate  (cytosol)

6. L-2,4-diaminobutyrate:2-oxoglutarate 4-aminotransferase, EC 2.6.1.76
   L-Glutamate + L-Aspartate4-semialdehyde <=> 2-Oxoglutarate + L-2,4-Diaminobutyrate  (cytosol)

7. L-2,4-diaminobutanoate carboxy-lyase, EC 4.1.1.86
   H+ + L-2,4-Diaminobutyrate => CO2 + 1,3-Propanediamine  (cytosol)

8. 3-Phospho-D-glycerate:NAD+ 2-oxidoreductase, EC 1.1.1.95
   NADH + H+ + 3-Phosphonooxypyruvate => NAD + 3-Phosphoglycerate  (cytosol)

9. L-Threonine acetaldehyde-lyase, EC 4.1.2.5
   Glycine + Acetaldehyde => L-Threonine  (cytosol)

10. L-threonine ammonia-lyase, EC 4.3.1.19
   L-Threonine => NH3 + 2-Oxobutyrate  (cytosol)

11. L-Cystathionine Lysteine-lyase (deaminating), EC 4.4.1.1
   H2O + Cystathionine <=> NH3 + L-Cysteine + 2-Oxobutyrate  (cytosol)

12. 5,10-Methylenetetrahydrofolate:glycine hydroxymethyltransferase, EC 2.1.2.1
   H2O + Glycine + 5-10-Methylenetetrahydrofolate <=> L-Serine + Tetrahydrofolate  (cytosol)

13. L-serine ammonia-lyase, EC 4.2.1.13, 4.3.1.15, 4.3.1.17, 4.3.1.19
   L-Serine => NH3 + Pyruvate  (cytosol)

14. L-Serine hydro-lyase (adding indoleglycerol-phosphate), EC 4.2.1.20
   L-Serine + Indoleglycerol phosphate => H2O + L-Tryptophan + Glyceraldehyde3-phosphate  (cytosol)

15. D-Glycerate:NADP+ 2-oxidoreductase, EC 1.1.1.26, 1.1.1.29, 1.1.1.81
   NADH + H+ + Hydroxypyruvate => NAD + Glycerate  (cytosol)

16. D-Glycerate:NADP+ 2-oxidoreductase, EC 1.1.1.79, 1.1.1.81
   NADPH + H+ + Hydroxypyruvate => NADP + Glycerate  (cytosol)

17. L-Threonine:NAD+ oxidoreductase, EC 1.1.1.103
   NADH + H+ + L-2-Amino-acetoacetate => NAD + L-Threonine  (cytosol)

18. ATP:L-homoserine O-phosphotransferase, EC 2.7.1.39
   ATP + L-Homoserine => ADP + O-Phospho-L-homoserine  (cytosol)

19. L-Allothreonine acetaldehyde-lyase, EC 4.1.2.5
   L-Allothreonine => Glycine + Acetaldehyde  (cytosol)